Folate biosynthesis in Cohnella cholangitidis
Subsystem of 2598458.3 (emmamglass/ProbioticsAndWomensHealth), a genome-scale metabolic model of Cohnella cholangitidis. It holds 14 reactions and 21 genes.
The model file names no subsystems; reactions are grouped by the subsystem or pathway that their identifiers have in BiGG, VMH, KEGG or MetaCyc, so a group may be only a fragment of its pathway.
The model names genes by KEGG entries, such as pchi:PC41400_10435. These are probably homologs, not this organism's own genes.

reaction | equation | compartment | EC | gene rule | PMID
Aminodeoxychorismate Synthase | L-Glutamine + Chorismate ⇌ ADC + L-Glutamate | cytosol | 2.6.1.85 | pchi:PC41400_10435 or cohn:KCTCHS21_00840 or cohn:KCTCHS21_00830 or hco:LOKO_02855 | -
7,8-dihydrofolate synthetase | Dihydropteroate + ATP + L-Glutamate → ADP + Phosphate + H+ + Dihydrofolate | cytosol | 6.3.2.12, 6.3.2.17 | cohn:KCTCHS21_19250 | -
Aminodeoxychorismate Lyase | ADC → ABEE + Pyruvate + H+ | cytosol | 4.1.3.38 | pchi:PC41400_10435 or cohn:KCTCHS21_00850 | -
(2-amino-4-hydroxy-7,8-dihydropteridin-6-yl)methyl-diphosphate:4-aminobenzoate 2-amino-4-hydroxydihydropteridine-6-methenyltransferase | ABEE + 2-Amino-4-hydroxy-6-hydroxymethyl-7-8-dihydropteridinediphosphate → PPi + Dihydropteroate | cytosol | 2.5.1.15 | cohn:KCTCHS21_00860 | -
2-Amino-4-hydroxy-6-hydroxymethyl-7,8-dihydropteridine:4- | ABEE + 6-hydroxymethyl dihydropterin ⇌ H2O + Dihydropteroate | cytosol | 2.5.1.15 | cohn:KCTCHS21_00860 | -
Molybdenum Cofactor Biosynthesis Protein 1 | H2O + GTP → 8-amino-2,12,12-trihydroxy-4,4a,5a,6,9,10,11,11a,12,12a-decahydro-[1,3,2]dioxaphosphinino[4',5':5,6]pyrano[3,2-g]pteridine 2-oxide + PPi + H+ | cytosol | 4.1.99.18 | atx:GCD22_03154 or sis:LS215_1881 or anx:ACH33_14120 or pjd:Pjdr2_4612 or metf:CFE53_02115 | -
Gtp 8,9-Hydrolase | H2O + GTP → Formamidopyrimidine nucleoside triphosphate + H+ | cytosol | 3.5.4.16 | ruk:A4V00_00365 or gsa:FOC50_08435 or cohn:KCTCHS21_51590 | -
Formamidopyrimidine Nucleoside Triphosphate Amidohydrolase | H2O + Formamidopyrimidine nucleoside triphosphate ⇌ Formate + 2,5-Diaminopyrimidine nucleoside triphosphate + H+ | cytosol | 3.5.4.16 | ruk:A4V00_00365 or gsa:FOC50_08435 or cohn:KCTCHS21_51590 | -
2,5-Diaminopyrimidine Nucleoside Triphosphate Mutase | 2,5-Diaminopyrimidine nucleoside triphosphate ⇌ 2,5-Diamino-6-(5'-triphosphoryl-3',4'-trihydroxy-2'-oxopentyl)- amino-4-oxopyrimidine | cytosol | 3.5.4.16 | ruk:A4V00_00365 or gsa:FOC50_08435 or cohn:KCTCHS21_51590 | -
2-Amino-4-Hydroxy-6-(Erythro-1,2,3-Trihydroxypropyl) Dihydropteridine Triphosphate Hydrolase | 2,5-Diamino-6-(5'-triphosphoryl-3',4'-trihydroxy-2'-oxopentyl)- amino-4-oxopyrimidine → 7,8-Dihydroneopterin 3'-triphosphate + H2O | cytosol | 3.5.4.16 | ruk:A4V00_00365 or gsa:FOC50_08435 or cohn:KCTCHS21_51590 | -
2-Amino-4-Hydroxy-6-(Erythro-1,2,3-Trihydroxypropyl) Dihydropteridine Triphosphate Phosphohydrolase (Alkaline Optimum) | 3 H2O + 7,8-Dihydroneopterin 3'-triphosphate → 3 Phosphate + 2 H+ + Dihydroneopterin | cytosol | 3.1.3.1 | llm:llmg_1854 or gth:Geoth_3417 or bme:BMEII0655 | -
Dihydroneopterin Aldolase | Dihydroneopterin ⇌ Glycolaldehyde + 6-hydroxymethyl dihydropterin | cytosol | 4.1.2.25 | cohn:KCTCHS21_00870 | -
2-amino-4-hydroxy-6-hydroxymethyldihydropteridine diphosphokinase | ATP + 6-hydroxymethyl dihydropterin ⇌ 2-Amino-4-hydroxy-6-hydroxymethyl-7-8-dihydropteridinediphosphate + AMP + 2 H+ | cytosol | 2.7.6.3 | cohn:KCTCHS21_00880 | -
6-Lactoyl-5,6,7,8-tetrahydropterin:NADP+ 2'-oxidoreductase | 6-Lactoyl-5,6,7,8-tetrahydropterin + NADP ⇌ 6-Pyruvoyltetrahydropterin + NADPH + H+ | cytosol | 1.1.1.153, 1.1.1.220 | ccro:CMC5_043940 | -